Organism: Neoasaia chiangmaiensis. Proteins placed by automatic annotation (unreviewed entries).

Sub-pathway: pyridoxine 5'-phosphate from D-erythrose 4-phosphate
Step 4 of 5: 4-hydroxythreonine-4-phosphate dehydrogenase (EC 1.1.1.262). Genes: pdxA (A0U93_07635, A0A1U9KPV5)
  4-(phosphooxy)-L-threonine + NAD(+) = 3-amino-2-oxopropyl phosphate + CO2 + NADH [RHEA:32275]
Step 5 of 5: pyridoxine 5'-phosphate synthase (EC 2.6.99.2). Genes: pdxJ (A0U93_07630, A0A1U9KPT8)
  3-amino-2-oxopropyl phosphate + 1-deoxy-D-xylulose 5-phosphate = pyridoxine 5'-phosphate + phosphate + 2 H2O + H(+) [RHEA:15265]

Pathway: pyridoxine 5'-phosphate biosynthesis (cofactor biosynthesis) in Neoasaia chiangmaiensis.
